Organism: Streptococcus pneumoniae D39
Source: SPNE373153Cyc 17.0 (computationally predicted pathway/genome database)

Reaction steps:
1. H+ + tRNAgly + glycine + ATP => glycyl-tRNAgly + diphosphate + AMP (EC 6.1.1.14)
   enzyme: glycyl-tRNA synthetase subunit alpha, encoded by glyQ (SPD_1305); located in cytoplasm
   enzyme: glycyl-tRNA synthetase subunit beta, encoded by glyS (SPD_1304); located in cytoplasm
2. H+ + tRNAhis + L-histidine + ATP => L-histidyl-tRNAhis + diphosphate + AMP (EC 6.1.1.21)
   enzyme: histidyl-tRNA synthetase, encoded by hisS (SPD_1950); located in cytoplasm
3. H+ + L-lysine + tRNAlys + ATP => L-lysyl-tRNAlys + diphosphate + AMP (EC 6.1.1.6)
   enzyme: lysyl-tRNA synthetase, encoded by lysS (SPD_0620); located in cytoplasm
4. H+ + tRNAmet + L-methionine + ATP => L-methionyl-tRNAmet + diphosphate + AMP (EC 6.1.1.10)
   enzyme: methionyl-tRNA synthetase, encoded by metG (SPD_0689); located in cytoplasm
5. H+ + tRNAphe + L-phenylalanine + ATP => L-phenylalanyl-tRNAphe + diphosphate + AMP (EC 6.1.1.20)
   enzyme: phenylalanyl-tRNA synthetase subunit beta, encoded by pheT (SPD_0506); located in cytoplasm
   enzyme: phenylalanyl-tRNA synthetase subunit alpha, encoded by pheS (SPD_0504); located in cytoplasm
6. H+ + tRNApro + L-proline + ATP => L-prolyl-tRNApro + diphosphate + AMP (EC 6.1.1.15)
   enzyme: prolyl-tRNA synthetase, encoded by proS (SPD_0246); located in cytoplasm
7. H+ + tRNAser + L-serine + ATP => L-seryl-tRNAser + diphosphate + AMP (EC 6.1.1.11)
   enzyme: seryl-tRNA synthetase, encoded by serS (SPD_0375); located in cytoplasm
8. H+ + tRNAthr + L-threonine + ATP => L-threonyl-tRNAthr + diphosphate + AMP (EC 6.1.1.3)
   enzyme: threonyl-tRNA synthetase, encoded by thrS (SPD_1444); located in cytoplasm
9. H+ + L-tryptophan + tRNAtrp + ATP => AMP + diphosphate + L-tryptophanyl-tRNAtrp (EC 6.1.1.2)
   enzyme: tryptophanyl-tRNA synthetase II, encoded by trpS (SPD_2056); located in cytoplasm
10. H+ + tRNAtyr + L-tyrosine + ATP => L-tyrosyl-tRNAtyr + diphosphate + AMP (EC 6.1.1.1)
   enzyme: tyrosyl-tRNA synthetase, encoded by tyrS (SPD_1926); located in cytoplasm
11. H+ + tRNAasp + L-aspartate + ATP => L-aspartyl-tRNAasp + diphosphate + AMP (EC 6.1.1.12)
   enzyme: aspartyl-tRNA synthetase, encoded by aspS (SPD_1941); located in cytoplasm
12. H+ + tRNAasn + L-asparagine + ATP => L-asparaginyl-tRNAasn + diphosphate + AMP (EC 6.1.1.22)
   enzyme: asparaginyl-tRNA synthetase, encoded by asnC (SPD_1371); located in cytoplasm
13. H+ + tRNAala + L-alanine + ATP => L-alanyl-tRNAala + diphosphate + AMP (EC 6.1.1.7)
   enzyme: alanyl-tRNA synthetase, encoded by alaS (SPD_1216); located in cytoplasm
14. H+ + tRNAval + L-valine + ATP => L-valyl-tRNAval + diphosphate + AMP (EC 6.1.1.9)
   enzyme: valyl-tRNA synthetase, encoded by valS (SPD_0494); located in cytoplasm
15. H+ + tRNAleu + L-leucine + ATP => L-leucyl-tRNAleu + diphosphate + AMP (EC 6.1.1.4)
   enzyme: leucyl-tRNA synthetase, encoded by leuS (SPD_0238); located in cytoplasm
16. H+ + tRNAile + L-isoleucine + ATP => L-isoleucyl-tRNAile + diphosphate + AMP (EC 6.1.1.5)
   enzyme: isoleucyl-tRNA synthetase, encoded by ileS (SPD_1472); located in cytoplasm
17. tRNAGlu + L-glutamate + ATP + H+ => L-glutamyl-tRNAGlu + diphosphate + AMP (EC 6.1.1.17)
   enzyme: glutamyl-tRNA synthetase, encoded by gltX (SPD_1896); located in cytoplasm
18. H+ + tRNAgln + L-glutamine + ATP => L-glutaminyl-tRNAgln + diphosphate + AMP (EC 6.1.1.18)
   no enzyme is linked to this step in the database
19. H+ + tRNAcys + L-cysteine + ATP => L-cysteinyl-tRNAcys + diphosphate + AMP (EC 6.1.1.16)
   enzyme: cysteinyl-tRNA synthetase, encoded by cysS (SPD_0515); located in cytoplasm
20. H+ + tRNAarg + L-arginine + ATP => L-arginyl-tRNAarg + diphosphate + AMP (EC 6.1.1.19)
   enzyme: arginyl-tRNA synthetase, encoded by argS (SPD_1905); located in cytoplasm

Genes (41): glyQ, glyS, hisS, lysS, metG, pheT, pheS, proS, serS, thrS, trpS, tyrS, aspS, asnC, alaS, valS, leuS, ileS, gltX, cysS, argS, tRNA-Gly, tRNA-His, tRNA-Lys, tRNA-Met, tRNA-Phe, tRNA-Pro, tRNA-Ser, tRNA-Thr, tRNA-Trp, tRNA-Tyr, tRNA-Asp, tRNA-Asn, tRNA-Ala, tRNA-Val, tRNA-Leu, tRNA-Ile, tRNA-Glu, tRNA-Gln, tRNA-Cys, tRNA-Arg

Pathway name: tRNA charging

Identifier: TRNA-CHARGING-PWY
Pathway class: Metabolic Clusters; Aminoacyl-tRNA Charging
Evidence: computational
